Glycogen biosynthesis in Brevibacterium rongguiense

Class: Glycan biosynthesis. Proteins placed by automatic annotation (unreviewed entries).

Member: glucose-1-phosphate adenylyltransferase (EC 2.7.7.27). Genes: glgC (GSY69_03080, A0A6N9H4K2)
  alpha-D-glucose 1-phosphate + ATP + H(+) = ADP-alpha-D-glucose + diphosphate [RHEA:12120]
Other members. Genes: glgB (GSY69_10010, A0A6N9H896)
